Fatty acid biosynthesis in Methylobacterium nonmethylotrophicum

Class: Lipid metabolism. Proteins placed by automatic annotation (unreviewed entries).

Member: enoyl-[acyl-carrier-protein] reductase (NADH) (EC 1.3.1.9). Genes: fabI (EU555_33795, A0A4Z0NEF6), fabI (EU555_27955, A0A4Z0NGL6), fabI (EU555_13380, A0A4Z0NQV0)
  a 2,3-saturated acyl-[ACP] + NAD(+) = a (2E)-enoyl-[ACP] + NADH + H(+) [RHEA:10240]
Member: beta-ketoacyl-[acyl-carrier-protein] synthase III (EC 2.3.1.180). Genes: fabH (EU555_04165, A0A4Z0NW35)
  malonyl-[ACP] + acetyl-CoA + H(+) = 3-oxobutanoyl-[ACP] + CO2 + CoA [RHEA:12080]
Member: 3-hydroxyacyl-[acyl-carrier-protein] dehydratase (EC 4.2.1.59); trans-2-decenoyl-[acyl-carrier-protein] isomerase (EC 5.3.3.14). Genes: fabA (EU555_33805, A0A4Z0NCY5)
  a (3R)-hydroxyacyl-[ACP] = a (2E)-enoyl-[ACP] + H2O [RHEA:13097]
  (3R)-hydroxydecanoyl-[ACP] = (2E)-decenoyl-[ACP] + H2O [RHEA:41860]
  (2E)-decenoyl-[ACP] = (3Z)-decenoyl-[ACP] [RHEA:23568]
Member: 3-oxoacyl-[acyl-carrier-protein] reductase (EC 1.1.1.100). Genes: fabG (EU555_34115, A0A4Z0ND83)
  a (3R)-hydroxyacyl-[ACP] + NADP(+) = a 3-oxoacyl-[ACP] + NADPH + H(+) [RHEA:17397]
Member: beta-ketoacyl-[acyl-carrier-protein] synthase I (EC 2.3.1.41); beta-ketoacyl-[acyl-carrier-protein] synthase II (EC 2.3.1.179). Genes: fabF (EU555_34105, A0A4Z0NCT6)
  a fatty acyl-[ACP] + malonyl-[ACP] + H(+) = a 3-oxoacyl-[ACP] + holo-[ACP] + CO2 [RHEA:22836]
  (9Z)-hexadecenoyl-[ACP] + malonyl-[ACP] + H(+) = 3-oxo-(11Z)-octadecenoyl-[ACP] + holo-[ACP] + CO2 [RHEA:55040]
Other members. Genes: acpP (EU555_34110, A0A4Z0ND47), EU555_10865 (A0A4Z0NT89), accB (EU555_11785, A0A4Z0NTP6)
